Organism: Ibidorhyncha struthersii. Proteins placed by automatic annotation (unreviewed entries).

Sub-pathway: 5-aminolevulinate from glycine
Step 1 of 1: 5-aminolevulinate synthase (EC 2.3.1.37). Genes: Alas1 (IBISTR_R14140, A0A7K7U2Z5)
  succinyl-CoA + glycine + H(+) = 5-aminolevulinate + CO2 + CoA [RHEA:12921]

Sub-pathway: coproporphyrinogen-III from 5-aminolevulinate
Step 1 of 4: porphobilinogen synthase (EC 4.2.1.24). Genes: Alad (IBISTR_R07887, A0A7K7TP36)
  2 5-aminolevulinate = porphobilinogen + 2 H2O + H(+) [RHEA:24064]
Step 2 of 4: hydroxymethylbilane synthase (EC 2.5.1.61). Genes: Hmbs (IBISTR_R06274, A0A7K7U914)
  4 porphobilinogen + H2O = hydroxymethylbilane + 4 NH4(+) [RHEA:13185]
Step 3 of 4: uroporphyrinogen-III synthase (EC 4.2.1.75). Genes: Uros (IBISTR_R04061, A0A7K7UL07)
  hydroxymethylbilane = uroporphyrinogen III + H2O [RHEA:18965]
Step 4 of 4: uroporphyrinogen decarboxylase (EC 4.1.1.37). Genes: Urod (IBISTR_R02682, A0A7K7U382)
  uroporphyrinogen III + 4 H(+) = coproporphyrinogen III + 4 CO2 [RHEA:19865]
  uroporphyrinogen I + 4 H(+) = coproporphyrinogen I + 4 CO2 [RHEA:31239]

Pathway: protoporphyrin-IX biosynthesis (porphyrin-containing compound metabolism) in Ibidorhyncha struthersii.
